Mycoplasmopsis bovis NADC53
===========================

Carbohydrate-active enzymes of this genome, by CAZy family (locus or protein name [GenBank protein]).
Taxonomy ID: 28903
Lineage: cellular organisms; Bacteria; Bacillati; Mycoplasmatota; Mycoplasmoidales; Metamycoplasmataceae; Mycoplasmopsis
GlycosylTransferases (GT) in 3 proteins

GT2
  FG865_00300 [UJB25717.1]
  FG865_03035 [UJB26151.1]
  FG865_02565 [UJB26079.1]